# Pseudomonas brassicacearum FP1843

Carbohydrate-active enzymes of this genome, by CAZy family (locus or protein name [GenBank protein]).
Taxonomy ID: 930166
Lineage: cellular organisms; Bacteria; Pseudomonadati; Pseudomonadota; Gammaproteobacteria; Pseudomonadales; Pseudomonadaceae; Pseudomonas
Glycoside Hydrolases (GH) in 31 proteins; GlycosylTransferases (GT) in 52 proteins; Polysaccharide Lyases (PL) in 5 proteins; Carbohydrate Esterases (CE) in 4 proteins; Carbohydrate-Binding Modules (CBM) in 8 proteins

GH3 (2): PSH71_06980 (BglX) [WLG69536.1]; PSH71_09420 (NagZ) [WLG71103.1]
GH13 (4): PSH71_16155 [WLG65552.1]; PSH71_05055 (TreC) [WLG69168.1]; PSH71_10245 (TreS) [WLG70162.1]; PSH71_10240 [WLG70161.1]
GH15 (1): PSH71_20915 [WLG66455.1]
GH19 (2): PSH71_06090 [WLG69367.1]; PSH71_05915 [WLG69337.1]
GH23 (4): PSH71_09355 [WLG69990.1]; PSH71_28845 [WLG67938.1]; PSH71_24295 (MltF) [WLG67082.1]; PSH71_08595 [WLG69843.1]
GH23+CBM50+CBM50 (1): PSH71_17620 [WLG65836.1]
GH32 (1): PSH71_12470 [WLG70582.1]
GH37 (1): PSH71_12550 (TreA) [WLG70597.1]
GH68 (1): PSH71_26695 [WLG67529.1]
GH73 (1): PSH71_07890 (FlgJ) [WLG69708.1]
GH77 (1): PSH71_16150 (MalQ) [WLG65551.1]
GH102 (1): PSH71_28240 [WLG67820.1]
GH103 (2): PSH71_26485 (MltB) [WLG67490.1]; PSH71_26450 [WLG67483.1]
GH186 (2): PSH71_02155 [WLG68625.1]; PSH71_05220 [WLG69201.1]
GHnc (3): PSH71_10885 [WLG70282.1]; PSH71_21585 (MltG) [WLG66578.1]; PSH71_26480 [WLG67489.1]
GT2 (15): PSH71_08505 [WLG69825.1]; PSH71_02700 [WLG68727.1]; PSH71_20265 [WLG66340.1]; PSH71_00900 (PgaC) [WLG68383.1]; PSH71_07910 [WLG69712.1]; PSH71_19660 [WLG66227.1]; PSH71_20270 [WLG66341.1]; PSH71_07865 [WLG69704.1]; PSH71_07335 [WLG69602.1]; PSH71_19615 [WLG66220.1]; PSH71_08405 [WLG69807.1]; PSH71_15810 [WLG65484.1]; PSH71_02160 (MdoH) [WLG68626.1]; PSH71_02470 [WLG71057.1]; PSH71_24505 (Alg8) [WLG71192.1]
GT2+GT2+GTnc (1): PSH71_07905 [WLG69711.1]
GT4 (12): PSH71_30110 [WLG68178.1]; PSH71_30075 [WLG68171.1]; PSH71_25175 [WLG67247.1]; PSH71_02675 [WLG68723.1]; PSH71_30115 [WLG68179.1]; PSH71_30070 [WLG68170.1]; PSH71_02645 [WLG68717.1]; PSH71_02695 [WLG68726.1]; PSH71_23830 [WLG66993.1]; PSH71_20255 [WLG66338.1]; PSH71_30105 [WLG68177.1]; PSH71_08440 [WLG71097.1]
GT4+GT2 (1): PSH71_19650 [WLG66225.1]
GT5 (1): PSH71_16140 (GlgA) [WLG65549.1]
GT9 (2): PSH71_02635 (WaaF) [WLG68715.1]; PSH71_02640 (WaaC) [WLG68716.1]
GT19 (1): PSH71_05595 (LpxB) [WLG69275.1]
GT28 (1): PSH71_24660 (MurG) [WLG67152.1]
GT30 (1): PSH71_02770 (WaaA) [WLG68740.1]
GT35 (1): PSH71_02035 [WLG68602.1]
GT44 (1): PSH71_03335 [WLG68847.1]
GT51 (3): PSH71_02310 [WLG68654.1]; PSH71_25620 (MrcB) [WLG67328.1]; PSH71_28535 (MtgA) [WLG67877.1]
GT104 (1): PSH71_08685 (EarP) [WLG69861.1]
GT119 (2): PSH71_26490 (RodA) [WLG71205.1]; PSH71_24665 (FtsW) [WLG71194.1]
GT121 (2): PSH71_20260 [WLG66339.1]; PSH71_02705 [WLG71061.1]
GTnc (3): PSH71_19690 [WLG66233.1]; PSH71_16560 [WLG65630.1]; PSH71_14410 [WLG70958.1]
GTnc+GT2 (1): PSH71_19625 [WLG66222.1]
PL5 (1): PSH71_24535 [WLG67127.1]
PL7 (4): PSH71_28155 [WLG67803.1]; PSH71_28165 [WLG67805.1]; PSH71_18950 [WLG66092.1]; PSH71_28160 [WLG67804.1]
CE4 (1): PSH71_22305 (PuuE) [WLG66714.1]
CE4+GH153 (1): PSH71_00895 (PgaB) [WLG68382.1]
CE9 (1): PSH71_24265 (NagA) [WLG67076.1]
CE11 (1): PSH71_24630 (LpxC) [WLG67146.1]
CBM48+GH13 (3): PSH71_10250 (GlgB) [WLG70163.1]; PSH71_16145 (TreZ) [WLG65550.1]; PSH71_16165 (GlgX) [WLG65554.1]
CBM50 (4): PSH71_01605 (LysM) [WLG68519.1]; PSH71_05680 [WLG69291.1]; PSH71_00385 [WLG68287.1]; PSH71_02915 [WLG68768.1]